Riboflavin biosynthesis in Erwinia typographi

Class: Cofactor biosynthesis. Proteins placed by automatic annotation (unreviewed entries).

Sub-pathway: 2-hydroxy-3-oxobutyl phosphate from D-ribulose 5-phosphate
Step 1 of 1: 3,4-dihydroxy-2-butanone-4-phosphate synthase (EC 4.1.99.12). Genes: ribB (NG99_08470, A0A0A3Z6Z6)
  D-ribulose 5-phosphate = (2S)-2-hydroxy-3-oxobutyl phosphate + formate + H(+) [RHEA:18457]

Sub-pathway: 5-amino-6-(D-ribitylamino)uracil from GTP
Step 1 of 4: GTP cyclohydrolase II (EC 3.5.4.25). Genes: ribA (NG99_20845, A0A0A3YTR3)
  GTP + 4 H2O = 2,5-diamino-6-hydroxy-4-(5-phosphoribosylamino)-pyrimidine + formate + 2 phosphate + 3 H(+) [RHEA:23704]
Step 2 of 4: diaminohydroxyphosphoribosylaminopyrimidine deaminase (EC 3.5.4.26); 5-amino-6-(5-phosphoribosylamino)uracil reductase (EC 1.1.1.193). Genes: ribD (NG99_06330, A0A0A3Z722)
  2,5-diamino-6-hydroxy-4-(5-phosphoribosylamino)-pyrimidine + H2O + H(+) = 5-amino-6-(5-phospho-D-ribosylamino)uracil + NH4(+) [RHEA:21868]
  5-amino-6-(5-phospho-D-ribitylamino)uracil + NADP(+) = 5-amino-6-(5-phospho-D-ribosylamino)uracil + NADPH + H(+) [RHEA:17845]

Sub-pathway: riboflavin from 2-hydroxy-3-oxobutyl phosphate and 5-amino-6-(D-ribitylamino)uracil
Step 1 of 2: 6,7-dimethyl-8-ribityllumazine synthase (EC 2.5.1.78). Genes: ribH (NG99_15195, A0A0A3YZ76), ribH (NG99_06335, A0A0A4AAP3)
  (2S)-2-hydroxy-3-oxobutyl phosphate + 5-amino-6-(D-ribitylamino)uracil = 6,7-dimethyl-8-(1-D-ribityl)lumazine + phosphate + 2 H2O + H(+) [RHEA:26152]
Step 2 of 2: riboflavin synthase (EC 2.5.1.9). Genes: NG99_16210 (A0A0A3Z1F3)
  2 6,7-dimethyl-8-(1-D-ribityl)lumazine + H(+) = 5-amino-6-(D-ribitylamino)uracil + riboflavin [RHEA:20772]
